# Coenzyme metabolism > prenylquinone biosynthesis > solanesyl diphosphate synthase activities > solanesyl diphosphate synthase (SPS1/2)

Organism: Hordeum vulgare
Source: MapMan bin assignment (PLAZA 5.0)

Genes assigned to this bin (1):
- Horvu_MOREX_1H01G595700

Identifier: 7.8.2.1
Parent bin: Coenzyme metabolism > prenylquinone biosynthesis > solanesyl diphosphate synthase activities
